Ubiquinone and other terpenoid-quinone biosynthesis in Coprococcus eutactus ERR1022346
Subsystem of AGORA2 Coprococcus eutactus ERR1022346, a genome-scale metabolic model of Coprococcus eutactus ERR1022346, version 2.01. It holds 13 reactions.

1. Chorismate pyruvate lyase (CHRPL), EC 4.1.3.40
   chorismate → 4-hydroxybenzoate + Pyruvate  (cytosol)

2. Hydroxybenzoate octaprenyltransferase (HBZOPT), EC 2.5.1.39
   4-hydroxybenzoate + all-trans-Octaprenyl diphosphate → 3-Octaprenyl-4-hydroxybenzoate + Diphosphate  (cytosol)

3. Octaprenyl-hydroxybenzoate decarboxylase (OPHBDC), EC 4.1.1.-
   3-Octaprenyl-4-hydroxybenzoate + H+ → 2-Octaprenylphenol + CO2  (cytosol)

4. 2-Octaprenylphenol hydroxylase (anaerobic) (OPHHX3)
   2-Octaprenylphenol + 2 ATP + 3 H2O + NAD+ → 2-Octaprenyl-6-hydroxyphenol + 2 ADP + 3 H+ + NADH + 2 phosphate  (cytosol)

5. 2-octaprenyl-6-hydroxyphenol methylase (OHPHM), EC 2.1.1.222, 2.1.1.64
   2-Octaprenyl-6-hydroxyphenol + S-Adenosyl-L-methionine → 2-Octaprenyl-6-methoxyphenol + S-Adenosyl-L-homocysteine + H+  (cytosol)

6. 2-octaprenyl-6-methoxyphenol hydroxylase (anaerobic) (OMPHHX3), EC 1.14.13.-
   2-Octaprenyl-6-methoxyphenol + 2 ATP + 3 H2O + NAD+ → 2-Octaprenyl-6-methoxy-1,4-benzoquinol + 2 ADP + 3 H+ + NADH + 2 phosphate  (cytosol)

7. 2-Octaprenyl-6-methoxy-benzoquinol methylase (OMBZLM), EC 2.1.1.201
   2-Octaprenyl-6-methoxy-1,4-benzoquinol + S-Adenosyl-L-methionine → 2-Octaprenyl-3-methyl-6-methoxy- 1,4-benzoquinol + S-Adenosyl-L-homocysteine + H+  (cytosol)

8. 2-Octaprenyl-3-methyl-6-methoxy-1,4-benzoquinol hydroxylase (anaerobic) (OMMBLHX3), EC 1.14.13.-
   2-Octaprenyl-3-methyl-6-methoxy- 1,4-benzoquinol + 2 ATP + 3 H2O + NAD+ → 2-Octaprenyl-3-methyl-5-hydroxy-6-methoxy-1,4-benzoquinol + 2 ADP + 3 H+ + NADH + 2 phosphate  (cytosol)

9. 3-Dimethylubiquinonol 3-methyltransferase (DMQMT), EC 2.1.1.64
   2-Octaprenyl-3-methyl-5-hydroxy-6-methoxy-1,4-benzoquinol + S-Adenosyl-L-methionine → S-Adenosyl-L-homocysteine + H+ + Ubiquinol-8  (cytosol)

10. S-adenosylmethione:2-demthylmenaquinone methyltransferase (menaquinone 7), reversed (AMMQT7rev), EC 2.1.1.163
   S-Adenosyl-L-homocysteine + H+ + Menaquinone 7 → 2-Demethylmenaquinone 7 + S-Adenosyl-L-methionine  (cytosol)

11. 1,4-dihydroxy-2-naphthoate polyprenyltransferase (DHNAOT7), EC 2.5.1.74
   2-Demethylmenaquinone 7 + CO2 + NADH + Diphosphate → 1,4-Dihydroxy-2-naphthoate + all-trans-Heptaprenyl diphosphate + NAD+  (cytosol)

12. 1,4-dihydroxy-2-naphthoate octaprenyltransferase (DHNAOT4), EC 2.5.1.74
   1,4-Dihydroxy-2-naphthoate + H+ + all-trans-Octaprenyl diphosphate → 2-Demethylmenaquinol 8 + CO2 + Diphosphate  (cytosol)

13. S-adenosylmethione:2-demthylmenaquinone methyltransferase (menaquinone 8) (AMMQT8)
   2-Demethylmenaquinone 8 + S-Adenosyl-L-methionine → S-Adenosyl-L-homocysteine + H+ + Menaquinone 8  (cytosol)